Organism: Methanoplanus limicola DSM 2279. Proteins placed by automatic annotation (unreviewed entries).

Sub-pathway: L-seryl-tRNA(Sec) from L-serine and tRNA(Sec)
Step 1 of 1: serine--tRNA ligase (EC 6.1.1.11). Genes: serS (Metlim_0652, H1Z3I0)
  tRNA(Sec) + L-serine + ATP = L-seryl-tRNA(Sec) + AMP + diphosphate + H(+) [RHEA:42580]
  tRNA(Ser) + L-serine + ATP = L-seryl-tRNA(Ser) + AMP + diphosphate + H(+) [RHEA:12292]

Pathway: selenocysteinyl-tRNA(Sec) biosynthesis (aminoacyl-trna biosynthesis) in Methanoplanus limicola DSM 2279.
